Organism: Caballeronia telluris. Proteins placed by automatic annotation (unreviewed entries).

Sub-pathway: menaquinol from 1,4-dihydroxy-2-naphthoate
Step 2 of 2: demethylmenaquinone methyltransferase (EC 2.1.1.163); 2-methoxy-6-polyprenyl-1,4-benzoquinol methylase (EC 2.1.1.201). Genes: ubiE (AWB66_01214, A0A158FRJ7)
  a 2-demethylmenaquinol + S-adenosyl-L-methionine = a menaquinol + S-adenosyl-L-homocysteine + H(+) [RHEA:42640]
  a 2-methoxy-6-(all-trans-polyprenyl)benzene-1,4-diol + S-adenosyl-L-methionine = a 5-methoxy-2-methyl-3-(all-trans-polyprenyl)benzene-1,4-diol + S-adenosyl-L-homocysteine + H(+) [RHEA:28286]

Pathway: menaquinone biosynthesis (quinol/quinone metabolism) in Caballeronia telluris.
